# Protein modification > phosphorylation > protein aspartate phosphatase superfamily > FCP phosphatase families > subcluster G phosphatase

Organism: Solanum tuberosum
Source: MapMan bin assignment (PLAZA 5.0)

Genes assigned to this bin (1):
- LOC102588668 (mitochondrial import inner membrane translocase subunit TIM50)

Identifier: 18.4.26.1.4
Parent bin: Protein modification > phosphorylation > protein aspartate phosphatase superfamily > FCP phosphatase families
